A KEGG organism pathway
Organism: Miniopterus natalensis (Natal long-fingered bat) (Eukaryotes > Animals > Mammals > Chiroptera)
Genes are placed on KEGG's reference pathway by orthology. The organism may not use every step.

[Interactions and regulation (reference wiring, genes placed by orthology)]
IRAK4 binds MYD88 and IRAK1.
IRAK1 phosphorylates NFKBIA.
NFKBIA binds REL.
FBXW11/BTRC activates NFKBIA by ubiquitination.
DUOX1/DUOX2 activates Hydrogen peroxide.
MAP3K4 activates MAP2K3 by phosphorylation.
MAP2K3 activates MAPK12 group (MAPK12, MAPK11, MAPK13, MAPK14) by phosphorylation.
MAPK12 group activates ATF2 by phosphorylation.
UBE2D2 group (UBE2D2, UBE2D4, UBE2D1, UBE2D3, 107526862 [UBE2D], 107527552 [UBE2D], 107527562 [UBE2D], 107527563 [UBE2D], 107531636 [UBE2D], 107542505 [UBE2D]) binds UBE2V2/UBE2V1 and BIRC2/107532418 [BIRC2_3].
UBE2V2/UBE2V1 binds UBE2N/107543983 [UBE2N].
BIRC2/107532418 [BIRC2_3] binds UBE2N/107543983 [UBE2N].
BIRC2/107532418 [BIRC2_3] binds CASP8 (ubiquitination).
CASP8 binds FADD.
MAP3K7 activates MAP2K7 by phosphorylation.
MAP3K7 binds TAB2.
MAP2K7 activates MAPK8/MAPK9/MAPK10 by phosphorylation.
IKBKB activates NFKB1 by phosphorylation.
FAF1 inhibits NFKB1.

[Genes]
PGLYRP2 (107534308): peptidoglycan recognition protein [K01446]
PGLYRP1 (107536725): peptidoglycan recognition protein [K01446]
107542688: peptidoglycan recognition protein [K01446]
PGLYRP4 (107542693): peptidoglycan recognition protein [K01446]
FADD (107542171): FAS-associated death domain protein [K02373]
NFKB1 (107545508): nuclear factor NF-kappa-B p105 subunit isoform X1 [K02580]
FBXW11 (107535702): F-box/WD repeat-containing protein 11 isoform X1 [K03362]
BTRC (107542570): F-box/WD repeat-containing protein 1A isoform X1 [K03362]
CASP8 (107533931): caspase-8 [K04398; EC 3.4.22.61]
TAB2 (107545742): TGF-beta-activated kinase 1 and MAP3K7-binding protein 2 [K04404]
MAP3K7 (107533446): mitogen-activated protein kinase kinase kinase 7 isoform X1 [K04427; EC 2.7.11.25]
MAP3K4 (107535728): mitogen-activated protein kinase kinase kinase 4 isoform X1 [K04428; EC 2.7.11.25]
MAP2K7 (107529906): dual specificity mitogen-activated protein kinase kinase 7 isoform X1 [K04431; EC 2.7.12.2]
MAP2K3 (107542219): dual specificity mitogen-activated protein kinase kinase 3 [K04432; EC 2.7.12.2]
MAPK8 (107527953): mitogen-activated protein kinase 8 isoform X1 [K04440; EC 2.7.11.24]
MAPK9 (107528432): mitogen-activated protein kinase 9 isoform X1 [K04440; EC 2.7.11.24]
MAPK10 (107537133): mitogen-activated protein kinase 10 isoform X1 [K04440; EC 2.7.11.24]
MAPK12 (107536041): mitogen-activated protein kinase 12 [K04441; EC 2.7.11.24]
MAPK11 (107536051): mitogen-activated protein kinase 11 [K04441; EC 2.7.11.24]
MAPK13 (107545565): mitogen-activated protein kinase 13 [K04441; EC 2.7.11.24]
MAPK14 (107545613): mitogen-activated protein kinase 14 isoform X1 [K04441; EC 2.7.11.24]
JUN (107536966): transcription factor AP-1 [K04448]
ATF2 (107532468): cyclic AMP-dependent transcription factor ATF-2 isoform X1 [K04450]
MYD88 (107524328): myeloid differentiation primary response protein MyD88 [K04729]
IRAK1 (107538794): interleukin-1 receptor-associated kinase 1 [K04730; EC 2.7.11.1]
IRAK4 (107528202): interleukin-1 receptor-associated kinase 4 isoform X1 [K04733; EC 2.7.11.1]
NFKBIA (107526117): NF-kappa-B inhibitor alpha [K04734]
107526862: ubiquitin-conjugating enzyme E2 D3-like [K06689; EC 2.3.2.23]
107527552: ubiquitin-conjugating enzyme E2 2-like [K06689; EC 2.3.2.23]
107527562: ubiquitin-conjugating enzyme E2-17 kDa-like [K06689; EC 2.3.2.23]
107527563: ubiquitin-conjugating enzyme E2-17 kDa-like isoform X1 [K06689; EC 2.3.2.23]
UBE2D2 (107530137): ubiquitin-conjugating enzyme E2 D2 [K06689; EC 2.3.2.23]
107531636: ubiquitin-conjugating enzyme E2 D2B-like [K06689; EC 2.3.2.23]
UBE2D4 (107542057): LOW QUALITY PROTEIN: ubiquitin-conjugating enzyme E2 D4 [K06689; EC 2.3.2.23]
107542505: ubiquitin-conjugating enzyme E2 D2B-like [K06689; EC 2.3.2.23]
UBE2D1 (107543351): ubiquitin-conjugating enzyme E2 D1 [K06689; EC 2.3.2.23]
UBE2D3 (107545515): ubiquitin-conjugating enzyme E2 D3 [K06689; EC 2.3.2.23]
IKBKB (107523913): inhibitor of nuclear factor kappa-B kinase subunit beta isoform X1 [K07209; EC 2.7.11.10]
REL (107537920): proto-oncogene c-Rel isoform X1 [K09254]
ANK2 (107527852): ankyrin-2 [K09255]
UBE2N (107538912): ubiquitin-conjugating enzyme E2 N [K10580; EC 2.3.2.23]
107543983: ubiquitin-conjugating enzyme E2 N-like [K10580; EC 2.3.2.23]
UBE2V2 (107526456): ubiquitin-conjugating enzyme E2 variant [K10704]
UBE2V1 (107540609): ubiquitin-conjugating enzyme E2 variant [K10704]
DUOX1 (107536153): dual oxidase 1 [K13411; EC 1.6.3.1, 1.11.1.-]
DUOX2 (107536249): dual oxidase 2 [K13411; EC 1.6.3.1, 1.11.1.-]
BIRC2 (107532417): baculoviral IAP repeat-containing protein 2 [K16060]
107532418: baculoviral IAP repeat-containing protein 3-like [K16060]
FAF1 (107538030): FAS-associated factor 1 [K20703]

This pathway is Toll and Imd signaling pathway - Miniopterus natalensis (Natal long-fingered bat).
KEGG pathway mna04624
Class: Organismal Systems > Immune system

Insects, such as Drosophila, have evolved complex mechanisms to combat microbial infection. TOLL and IMD pathways are responsible for the immune response that functions through the production of antimicrobial peptides (AMPs). The TOLL pathway mainly detects fungi, Gram-positive bacteria and virulence factors (proteases et al.). Activation of the TOLL pathway results in degradation of Cactus and localization of Dorsal and Dif to the nucleus. On the other hand, the IMD pathway responses to Gram-negative bacteria and leads to the activation of Relish. Dorsal, Dif and Relish induce the transcriptional up-regulation of AMPs in the nucleus.
